Pathway: Citrate cycle (TCA cycle) - Fictibacillus tiangongensis JL2B1089
KEGG pathway ftgc00020
Organism: Fictibacillus tiangongensis JL2B1089
The steps and any description are KEGG's general ones. This genome's genes are matched to them by orthology.
Only part of this genome's gene assignments is listed here.
Class: Metabolism > Carbohydrate metabolism

Reactions
* Enzyme N6-(dihydrolipoyl)lysine <=> Enzyme N6-(lipoyl)lysine. Enzyme N6-(dihydrolipoyl)lysine + NAD+ <=> Enzyme N6-(lipoyl)lysine + NADH + H+ (R07618, EC 1.8.1.4). Catalysed by dihydrolipoyl dehydrogenase: lpdA (ACNJYY_08670), lpdA (ACNJYY_13560).
* Succinyl-CoA <=> Succinate. ATP + Succinate + CoA <=> ADP + Orthophosphate + Succinyl-CoA (R00405, EC 6.2.1.5). Catalysed by succinyl-CoA synthetase alpha subunit: sucD (ACNJYY_09400); succinyl-CoA synthetase beta subunit: sucC (ACNJYY_09395).
* Pyruvate => Oxaloacetate. ATP + Pyruvate + HCO3- <=> ADP + Orthophosphate + Oxaloacetate (R00344, EC 6.4.1.1). Catalysed by pyruvate carboxylase: pyc (ACNJYY_08775).
